AGORA2 Anaerosporobacter mobilis DSM 15930: Citric acid cycle
Organism: Anaerosporobacter mobilis DSM 15930
9 reactions and 7 genes.

reaction | equation | compartment | EC | gene rule | PMID
ACONTa: aconitase (half-reaction A, Citrate hydro-lyase) | Citrate ⇌ cis-Aconitate + Water | cytosol | 4.2.1.3 | unknown gene and BUB90_RS01875 | -
ACONTb: aconitase (half-reaction B, Isocitrate hydro-lyase) | cis-Aconitate + Water ⇌ Isocitrate | cytosol | 4.2.1.3 | BUB90_RS01875 and unknown gene | -
ICDHx: isocitrate dehydrogenase NAD | Isocitrate + Nicotinamide adenine dinucleotide ⇌ 2-Oxoglutarate + Carbon dioxide + Nicotinamide adenine dinucleotide - reduced | cytosol | 1.1.1.41 | BUB90_RS19770 | -
ICDHyr: isocitrate dehydrogenase (NADP) | Isocitrate + Nicotinamide adenine dinucleotide phosphate ⇌ 2-Oxoglutarate + Carbon dioxide + Nicotinamide adenine dinucleotide phosphate - reduced | cytosol | 1.1.1.42 | - | -
OOR2r: 2-oxoglutarate synthase (rev) | Carbon dioxide + Reduced ferredoxin + Succinyl-CoA ⇌ 2-Oxoglutarate + Coenzyme A + Oxidized ferredoxin + proton | cytosol | 1.2.7.3 | BUB90_RS03135 or BUB90_RS03130 | -
FRD3: fumarate reductase | 2-Demethylmenaquinol 8 + Fumarate → 2-Demethylmenaquinone 8 + Succinate | cytosol | 1.3.99.1 | - | -
FRD7: fumarate reductase | Fumarate + Ubiquinol-8 → Ubiquinone-8 + Succinate | cytosol | 1.3.99.1 | - | -
FUM: Fumarase | Fumarate + Water ⇌ L-malate | cytosol | 4.2.1.2 | BUB90_RS09560 or BUB90_RS09555 | -
OAASr: Oxaloacetate synthase, reversible | Citrate + Coenzyme A + proton ⇌ Acetyl-CoA + Water + Oxaloacetate | cytosol | 2.3.3.1, 2.3.3.3, 4.1.3.7 | BUB90_RS06770 | -

Genes: BUB90_RS01875, BUB90_RS09560, BUB90_RS09555, BUB90_RS19770, BUB90_RS06770, BUB90_RS03135, BUB90_RS03130